Organism: Erigeron canadensis
Source: MapMan bin assignment (PLAZA 5.0)

Protease (1):
ECA238G0039

Protease (1):
ECA238G3618

Stabilizing factor (6):
ECA240G0786 ECA240G3760 ECA232G3536 ECA240G1802 ECA240G3796 ECA240G3920

Factor (1):
ECA246G3602

Photoprotective factor (1):
ECA248G2695

Assembly factor (1):
ECA233G5962

Assembly factor (1):
ECA233G0964

Assembly factor (1):
ECA246G3514

Assembly factor (1):
ECA232G5036

MapMan bin: Photosynthesis > photophosphorylation > photosystem II > repair and reassembly cycle
Identifier: 1.1.1.4
Parent bin: Photosynthesis > photophosphorylation > photosystem II
Child terms with annotated genes: Photosynthesis > photophosphorylation > photosystem II > repair and reassembly cycle > protease (FtsH1/5) (1); Photosynthesis > photophosphorylation > photosystem II > repair and reassembly cycle > protease (FtsH2/8) (1); Photosynthesis > photophosphorylation > photosystem II > repair and reassembly cycle > stabilizing factor (ELIP) (6); Photosynthesis > photophosphorylation > photosystem II > repair and reassembly cycle > repair factor (PPL1) (1); Photosynthesis > photophosphorylation > photosystem II > repair and reassembly cycle > photoprotective factor (MPH1) (1); Photosynthesis > photophosphorylation > photosystem II > repair and reassembly cycle > assembly factor (HHL1) (1); Photosynthesis > photophosphorylation > photosystem II > repair and reassembly cycle > assembly factor (MET1) (1); Photosynthesis > photophosphorylation > photosystem II > repair and reassembly cycle > assembly factor (CYP38) (1); Photosynthesis > photophosphorylation > photosystem II > repair and reassembly cycle > assembly factor (LQY1) (1)
